Organism: Propionicimonas paludicola. Proteins placed by automatic annotation (unreviewed entries).

Sub-pathway: pyridoxine 5'-phosphate from D-erythrose 4-phosphate
Step 3 of 5: phosphoserine transaminase (EC 2.6.1.52). Genes: serC (ATK74_1325, A0A2A9CT31)
  4-(phosphooxy)-L-threonine + 2-oxoglutarate = (R)-3-hydroxy-2-oxo-4-phosphooxybutanoate + L-glutamate [RHEA:16573]
  O-phospho-L-serine + 2-oxoglutarate = 3-phosphooxypyruvate + L-glutamate [RHEA:14329]

Pathway: pyridoxine 5'-phosphate biosynthesis (cofactor biosynthesis) in Propionicimonas paludicola.
